RNA polymerase in Komagataeibacter xylinus E25

Genome GCF_000550765.1 (Alphaproteobacteria); 6 of 16 orthologous groups present.

- RpoA, DNA-directed RNA polymerase, alpha subunit/40 kD subunit (COG0202): H845_RS10710 (WP_007399646.1, 339 aa)
- RpoB, DNA-directed RNA polymerase, beta subunit/140 kD subunit (COG0085): H845_RS10860 (WP_025439071.1, 1390 aa)
- RpoC, DNA-directed RNA polymerase, beta' subunit/160 kD subunit (COG0086): H845_RS10855 (WP_025439070.1, 1398 aa)
- RpoD, DNA-directed RNA polymerase, sigma subunit (sigma70/sigma32) (COG0568): H845_RS02155 (WP_025437495.1, 300 aa), H845_RS10515 (WP_025439022.1, 659 aa)
- RpoE, DNA-directed RNA polymerase specialized sigma subunit, sigma24 family (COG1595): H845_RS03275 (WP_025437707.1, 162 aa), H845_RS03280 (WP_025437708.1, 187 aa), H845_RS03425 (WP_025437730.1, 169 aa), H845_RS03440 (WP_025437733.1, 105 aa), H845_RS04940 (WP_025438011.1, 113 aa)
- RpoZ, DNA-directed RNA polymerase, subunit K/omega (COG1758): H845_RS02515 (WP_025437561.1, 131 aa)
Not found in this genome: RpoE (COG3343), RpoEps (COG5503), RpoF (COG1460), RpoN (COG1508), FliA (COG1191), RPB5 (COG2012), RPB7 (COG1095), RPB9 (COG1594), RPB11 (COG1761), RPC10 (COG1996)
